Pathway: Glycerophospholipid metabolism - Chryseobacterium gallinarum
KEGG pathway cgn00564
Organism: Chryseobacterium gallinarum (Prokaryotes > Bacteria > Bacteroidota > Chryseobacterium)
The steps and any description are KEGG's general ones. This genome's genes are matched to them by orthology.
Class: Metabolism > Lipid metabolism

## Reactions
  Phosphatidylcholine => Choline phosphate + 1,2-Diacyl-sn-glycerol. Phosphatidylcholine + H2O <=> 1,2-Diacyl-sn-glycerol + Choline phosphate (R01312, EC 3.1.4.3). Catalysed by phospholipase C: OK18_05955.
  sn-Glycerol 3-phosphate <=> Glycerone phosphate. sn-Glycerol 3-phosphate + NAD+ <=> Glycerone phosphate + NADH + H+ (R00842, EC 1.1.1.94). Catalysed by glycerol-3-phosphate dehydrogenase (NAD(P)+): OK18_11945.
  1-Acyl-sn-glycerol 3-phosphate => Phosphatidate. Phosphatidate + CoA <=> 1-Acyl-sn-glycerol 3-phosphate + Acyl-CoA (R02241, EC 2.3.1.51). Catalysed by 1-acyl-sn-glycerol-3-phosphate acyltransferase: OK18_10510.
  sn-Glycerol 3-phosphate <=> Glycerone phosphate. sn-Glycerol 3-phosphate + NADP+ <=> Glycerone phosphate + NADPH + H+ (R00844, EC 1.1.1.94). Catalysed by glycerol-3-phosphate dehydrogenase (NAD(P)+): OK18_11945.
  sn-Glycerol 3-phosphate <=> Glycerone phosphate. sn-Glycerol 3-phosphate + FAD <=> Glycerone phosphate + FADH2 (R00848, EC 1.1.5.3). Catalysed by glycerol-3-phosphate dehydrogenase: OK18_10065.
  sn-Glycerol 3-phosphate => CDP-glycerol. CTP + sn-Glycerol 3-phosphate <=> Diphosphate + CDP-glycerol (R00856, EC 2.7.7.39). Catalysed by glycerol-3-phosphate cytidylyltransferase: OK18_15515.
  Phosphatidylethanolamine => Ethanolamine phosphate + 1,2-Diacyl-sn-glycerol. Phosphatidylethanolamine + H2O <=> 1,2-Diacyl-sn-glycerol + Ethanolamine phosphate (R02052, EC 3.1.4.3). Catalysed by phospholipase C: OK18_05955.
  Phosphatidylglycerol => 1,2-Diacyl-sn-glycerol + 1,2-Diacyl-sn-glycerol. Phosphatidylglycerol + H2O <=> 1,2-Diacyl-sn-glycerol + sn-Glycerol 3-phosphate (R02027, EC 3.1.4.3). Catalysed by phospholipase C: OK18_05955.

## Modules complete in this genome
  Phosphatidylethanolamine (PE) biosynthesis, PA => PS => PE (M00093)
